MapMan bin: RNA biosynthesis > RNA polymerase II-dependent transcription > transcription co-activation > TFIId complex > component HAF/TAF1
Species: Spirodela polyrhiza
Database: MapMan bin assignment (MapMan store resource 545)
Identifier: 15.3.4.2.2
Parent bin: RNA biosynthesis > RNA polymerase II-dependent transcription > transcription co-activation > TFIId complex

Genes assigned to this bin (2):
- spipo4g0044900
- spipo1g0044000
